Carnitine biosynthesis in Emberiza fucata

Class: Amine and polyamine biosynthesis. Proteins placed by automatic annotation (unreviewed entries).

Member: trimethyllysine dioxygenase (EC 1.14.11.8). Genes: Tmlhe (EMBFUC_R02017, A0A7K4VG85)
  N(6),N(6),N(6)-trimethyl-L-lysine + 2-oxoglutarate + O2 = (3S)-3-hydroxy-N(6),N(6),N(6)-trimethyl-L-lysine + succinate + CO2 [RHEA:14181]
Member: gamma-butyrobetaine dioxygenase (EC 1.14.11.1). Genes: Bbox1 (EMBFUC_R13805, A0A7K4VFT3)
  4-(trimethylamino)butanoate + 2-oxoglutarate + O2 = carnitine + succinate + CO2 [RHEA:24028]
